Pathway: Pyruvate metabolism - Nitrosospira sp. NRS527
KEGG pathway niz00620
Organism: Nitrosospira sp. NRS527 (Prokaryotes > Bacteria > Betaproteobacteria > Nitrosospira)
Derived from the reference map by orthology, which does not show that the pathway is active here.
Class: Metabolism > Carbohydrate metabolism

[Pyruvate oxidation, pyruvate => acetyl-CoA (module M00307, complete in this genome)]
1. Pyruvate + Thiamin diphosphate => 2-(alpha-Hydroxyethyl)thiamine diphosphate. Pyruvate + Thiamin diphosphate <=> 2-(alpha-Hydroxyethyl)thiamine diphosphate + CO2 (R00014, EC 1.2.4.1). Catalysed by pyruvate dehydrogenase E1 component: NNRS527_00305.
2. 2-(alpha-Hydroxyethyl)thiamine diphosphate + Enzyme N6-(lipoyl)lysine <=> [Dihydrolipoyllysine-residue acetyltransferase] S-acetyldihydrolipoyllysine + Thiamin diphosphate (R03270, EC 1.2.4.1). Catalysed by pyruvate dehydrogenase E1 component: NNRS527_00305.
3. [Dihydrolipoyllysine-residue acetyltransferase] S-acetyldihydrolipoyllysine <=> Acetyl-CoA + Enzyme N6-(dihydrolipoyl)lysine. Acetyl-CoA + Enzyme N6-(dihydrolipoyl)lysine <=> CoA + [Dihydrolipoyllysine-residue acetyltransferase] S-acetyldihydrolipoyllysine (R02569, EC 2.3.1.12). Catalysed by pyruvate dehydrogenase E2 component (dihydrolipoyllysine-residue acetyltransferase): NNRS527_00306.
- Alternative to steps 1-3: Pyruvate => Acetyl-CoA. Pyruvate + CoA + NAD+ <=> Acetyl-CoA + CO2 + NADH + H+ (R00209, EC 1.2.1.104). Catalysed by pyruvate dehydrogenase E1 component: NNRS527_00305; dihydrolipoyl dehydrogenase: NNRS527_00502, NNRS527_00842, NNRS527_02223; pyruvate dehydrogenase E2 component (dihydrolipoyllysine-residue acetyltransferase): NNRS527_00306.
4. Enzyme N6-(dihydrolipoyl)lysine <=> Enzyme N6-(lipoyl)lysine. Enzyme N6-(dihydrolipoyl)lysine + NAD+ <=> Enzyme N6-(lipoyl)lysine + NADH + H+ (R07618, EC 1.8.1.4). Catalysed by dihydrolipoyl dehydrogenase: NNRS527_00502, NNRS527_00842, NNRS527_02223.

[CAM (Crassulacean acid metabolism), dark (module M00168, complete in this genome)]
1. Phosphoenolpyruvate + CO2 => Oxaloacetate. Orthophosphate + Oxaloacetate <=> H2O + Phosphoenolpyruvate + CO2 (R00345, EC 4.1.1.31). Catalysed by phosphoenolpyruvate carboxylase: NNRS527_03013.
2. Oxaloacetate <=> (S)-Malate. (S)-Malate + NAD+ <=> Oxaloacetate + NADH + H+ (R00342, EC 1.1.1.37). Catalysed by malate dehydrogenase: NNRS527_00853.

[Further reactions]
- Acetyl phosphate <=> Acetate. ATP + Acetate <=> ADP + Acetyl phosphate (R00315, EC 2.7.2.1). Catalysed by acetate kinase: NNRS527_01022.
- Pyruvate <=> Phosphoenolpyruvate. ATP + Pyruvate + H2O <=> AMP + Phosphoenolpyruvate + Orthophosphate (R00199, EC 2.7.9.2). Catalysed by pyruvate, water dikinase: NNRS527_01029.
- Phosphoenolpyruvate => Pyruvate. ATP + Pyruvate <=> ADP + Phosphoenolpyruvate (R00200, EC 2.7.1.40). Catalysed by pyruvate kinase: NNRS527_00336, NNRS527_01630.
- Acetate <=> Acetyl adenylate. ATP + Acetate <=> Diphosphate + Acetyl adenylate (R00316, EC 6.2.1.1). Catalysed by acetyl-CoA synthetase: NNRS527_02061.
- Acetyl adenylate <=> Acetyl-CoA. Acetyl adenylate + CoA <=> AMP + Acetyl-CoA (R00236, EC 6.2.1.1). Catalysed by acetyl-CoA synthetase: NNRS527_02061.
- Acetyl-CoA => Malonyl-CoA. ATP + Acetyl-CoA + HCO3- <=> ADP + Orthophosphate + Malonyl-CoA (R00742, EC 6.4.1.2). Catalysed by acetyl-CoA carboxylase, biotin carboxylase subunit: NNRS527_03083; acetyl-CoA carboxylase carboxyl transferase subunit alpha: NNRS527_02018; acetyl-CoA carboxylase carboxyl transferase subunit beta: NNRS527_02092; acetyl-CoA carboxylase biotin carboxyl carrier protein: NNRS527_03084.
- Acetyl-CoA => alpha-Isopropylmalate. alpha-Isopropylmalate + CoA <=> Acetyl-CoA + 3-Methyl-2-oxobutanoic acid + H2O (R01213, EC 2.3.3.13). Catalysed by 2-isopropylmalate synthase: NNRS527_00410.
- (R)-Lactate <=> Pyruvate. (R)-Lactate + NAD+ <=> Pyruvate + NADH + H+ (R00704, EC 1.1.1.28). Catalysed by D-lactate dehydrogenase: NNRS527_00882.
- Phosphoenolpyruvate => Pyruvate. Nucleoside triphosphate + Pyruvate <=> NDP + Phosphoenolpyruvate (R02320, EC 2.7.1.40). Catalysed by pyruvate kinase: NNRS527_00336, NNRS527_01630.
- (S)-Malate <=> Fumarate. (S)-Malate <=> Fumarate + H2O (R01082, EC 4.2.1.2). Catalysed by fumarate hydratase, class II: NNRS527_02682.
- Ethanol <=> Acetaldehyde. Ethanol + NADP+ <=> Acetaldehyde + NADPH + H+ (R00746, EC 1.1.1.2). Catalysed by alcohol/geraniol dehydrogenase (NADP+): NNRS527_01311.
- Acetaldehyde <=> Acetate. Acetaldehyde + NAD+ + H2O <=> Acetate + NADH + H+ (R00710, EC 1.2.1.3). Catalysed by aldehyde dehydrogenase (NAD+): NNRS527_00078.
- Ethanol <=> Acetaldehyde. Ethanol + NAD+ <=> Acetaldehyde + NADH + H+ (R00754, EC 1.1.1.1). Catalysed by S-(hydroxymethyl)glutathione dehydrogenase / alcohol dehydrogenase: NNRS527_02432; alcohol dehydrogenase, propanol-preferring: NNRS527_02117.
- (R)-S-Lactoylglutathione => (R)-Lactate. (R)-S-Lactoylglutathione + H2O <=> Glutathione + (R)-Lactate (R01736, EC 3.1.2.6). Catalysed by hydroxyacylglutathione hydrolase: NNRS527_01884.
- (R)-S-Lactoylglutathione <=> Methylglyoxal. (R)-S-Lactoylglutathione <=> Glutathione + Methylglyoxal (R02530, EC 4.4.1.5). Catalysed by lactoylglutathione lyase: NNRS527_02912.

[Modules complete in this genome]
- CAM (Crassulacean acid metabolism), dark (M00168)
- Pyruvate oxidation, pyruvate => acetyl-CoA (M00307)
